Phytohormone action > ethylene
Ananas comosus, MapMan bin assignment (PLAZA 5.0)

Identifier: 11.5
Parent bin: Phytohormone action
Child terms with annotated genes: Phytohormone action > ethylene > biosynthesis (10); Phytohormone action > ethylene > perception and signal transduction (23)

Phytohormone action > ethylene > biosynthesis (10):
Aco000276, Aco003285, Aco009938, Aco015517, Aco015869, Aco018699, LOC109706842, LOC109710604, LOC109710638, LOC109715660

Phytohormone action > ethylene > perception and signal transduction (23):
Aco013945, LOC109727342, Aco015335, LOC109718396, LOC109707541, LOC109725599, LOC109720050, Aco024219, Aco002499, Aco008019, Aco003418, Aco010603, Aco004774, LOC109708844, Aco029562, LOC109709912, LOC109728187, Aco005120, LOC109717236, Aco017415, LOC109721780, LOC109726387, Aco001697
